Base excision repair - Neorhizobium galegae bv. officinalis bv. officinalis HAMBI 1141
KEGG pathway ngl03410
Organism: Neorhizobium galegae bv. officinalis bv. officinalis HAMBI 1141 (Prokaryotes > Bacteria > Alphaproteobacteria > Neorhizobium)
Derived from the reference map by orthology, which does not show that the pathway is active here.
Class: Genetic Information Processing > Replication and repair

Genes:
  RG1141_CH31460: Endonuclease III [K10773; EC 3.2.2.-, 4.2.99.18]
  RG1141_CH28060: Uracil-DNA glycosylase [K03648; EC 3.2.2.27]
  RG1141_CH06490: A/G-specific adenine glycosylase [K03575; EC 3.2.2.31]
  RG1141_CH02100: Putative 3-methyladenine DNA glycosylase [K03652; EC 3.2.2.21]
  RG1141_CH45220: DNA-formamidopyrimidine glycosylase [K10563; EC 3.2.2.23, 4.2.99.18]
  RG1141_CH35150: HhH-GPD family protein [K01247; EC 3.2.2.21]
  RG1141_CH04070: DNA-3-methyladenine glycosylase I [K01246; EC 3.2.2.20]
  RG1141_CH08900: DNA polymerase bacteriophage-type (Uracil-DNA glycosylase) protein [K21929; EC 3.2.2.27]
  RG1141_CH32210: Phage SPO1 DNA polymerase-related protein [K21929; EC 3.2.2.27]
  RG1141_CH00970: Exodeoxyribonuclease III [K01142; EC 3.1.11.2]
  RG1141_CH14040: Exodeoxyribonuclease III [K01142; EC 3.1.11.2]
  RG1141_CH36970: Exodeoxyribonuclease III Xth [K01142; EC 3.1.11.2]
  RG1141_CH42820: DNA-directed DNA polymerase [K02335; EC 2.7.7.7]
  recJ (RG1141_CH14690): Single-stranded-DNA-specific exonuclease RecJ [K07462; EC 3.1.-.-]
  RG1141_CH20870: DNA ligase [K01972; EC 6.5.1.2]
